# Carotenoid biosynthesis - Monoraphidium neglectum
KEGG pathway mng00906
Organism: Monoraphidium neglectum (Eukaryotes > Plants > Green algae > Chlorophyceae)
Projected from a reference pathway through KEGG orthologs, so not all of it need apply to this organism.
Class: Metabolism > Metabolism of terpenoids and polyketides

[Lycopene biosynthesis, geranylgeranyl-PP => lycopene (module M00097, complete in this genome)]
Step 1: Geranylgeranyl diphosphate => Prephytoene diphosphate. 2 Geranylgeranyl diphosphate <=> Diphosphate + Prephytoene diphosphate (R02065, EC 2.5.1.32). Catalysed by 15-cis-phytoene synthase: MNEG_12081.
Step 2: Prephytoene diphosphate => 15-cis-Phytoene. Prephytoene diphosphate <=> Diphosphate + 15-cis-Phytoene (R04218, EC 2.5.1.32). Catalysed by 15-cis-phytoene synthase: MNEG_12081.
Step 3: 15-cis-Phytoene => 15,9'-dicis-Phytofluene. 15-cis-Phytoene + Plastoquinone <=> 15,9'-dicis-Phytofluene + Plastoquinol (R09653, EC 1.3.5.5). Catalysed by 15-cis-phytoene desaturase: MNEG_8557.
Step 4: 15,9'-dicis-Phytofluene => 9,15,9'-tricis-zeta-Carotene. 15,9'-dicis-Phytofluene + Plastoquinone <=> 9,15,9'-tricis-zeta-Carotene + Plastoquinol (R09654, EC 1.3.5.5). Catalysed by 15-cis-phytoene desaturase: MNEG_8557.
Step 5: 9,15,9'-tricis-zeta-Carotene <=> 9,9'-dicis-zeta-Carotene (R09655, EC 5.2.1.12). Catalysed by zeta-carotene isomerase: MNEG_11647.
Step 6: 9,9'-dicis-zeta-Carotene => 7,9,9'-tricis-Neurosporene. 9,9'-dicis-zeta-Carotene + Quinone <=> 7,9,9'-tricis-Neurosporene + Hydroquinone (R09656, EC 1.3.5.6). Catalysed by zeta-carotene desaturase: MNEG_10716.
Step 7: 7,9,9'-tricis-Neurosporene => 7,9,7',9'-tetracis-Lycopene. 7,9,9'-tricis-Neurosporene + Quinone <=> 7,9,7',9'-tetracis-Lycopene + Hydroquinone (R09658, EC 1.3.5.6). Catalysed by zeta-carotene desaturase: MNEG_10716.
Step 8: 7,9,7',9'-tetracis-Lycopene => Lycopene. Reaction R07512. No gene is listed for this step.
Step 9: From the product of step 2: 15-cis-Phytoene => all-trans-Phytofluene. 15-cis-Phytoene + Acceptor <=> all-trans-Phytofluene + Reduced acceptor (R09692, EC 1.3.99.30). Catalysed by phytoene desaturase (3,4-didehydrolycopene-forming): MNEG_6064.
Step 10: all-trans-Phytofluene => all-trans-zeta-Carotene. all-trans-Phytofluene + Acceptor <=> all-trans-zeta-Carotene + Reduced acceptor (R04787, EC 1.3.5.5, 1.3.99.30). Catalysed by 15-cis-phytoene desaturase: MNEG_8557; phytoene desaturase (3,4-didehydrolycopene-forming): MNEG_6064.
Step 11: all-trans-zeta-Carotene => all-trans-Neurosporene. all-trans-zeta-Carotene + Reduced acceptor + Oxygen <=> all-trans-Neurosporene + 2 H2O + Acceptor (R04798, EC 1.3.5.6, 1.3.99.30). Catalysed by zeta-carotene desaturase: MNEG_10716; phytoene desaturase (3,4-didehydrolycopene-forming): MNEG_6064.
Step 12: all-trans-Neurosporene => Lycopene. all-trans-Neurosporene + Reduced acceptor + Oxygen <=> Lycopene + Acceptor + 2 H2O (R04800, EC 1.3.5.6, 1.3.99.30). Catalysed by zeta-carotene desaturase: MNEG_10716; phytoene desaturase (3,4-didehydrolycopene-forming): MNEG_6064.

[Lutein biosynthesis, plants, lycopene => lutein (module M01040, complete in this genome)]
Step 1: Lycopene <=> delta-Carotene (R06963, EC 5.5.1.18). Catalysed by lycopene epsilon-cyclase: MNEG_1848.
Step 2: delta-Carotene <=> alpha-Carotene (R06962, EC 5.5.1.19). Catalysed by lycopene beta-cyclase: MNEG_8175.
Step 3: alpha-Carotene => Zeinoxanthin. alpha-Carotene + 2 Reduced ferredoxin + H+ + Oxygen <=> Zeinoxanthin + 2 Oxidized ferredoxin + H2O (R07530, EC 1.14.15.24). Catalysed by beta-carotene 3-hydroxylase: MNEG_1351.
Step 4: Zeinoxanthin => Lutein. Zeinoxanthin + [Reduced NADPH---hemoprotein reductase] + Oxygen <=> Lutein + [Oxidized NADPH---hemoprotein reductase] + H2O (R07531, EC 1.14.14.158). Catalysed by carotenoid epsilon hydroxylase: MNEG_1212.

[Astaxanthin biosynthesis, beta-carotene => astaxanthin (module M01044, complete in this genome)]
Step 1: beta-Carotene => Echinenone. beta-Carotene + 2 Reduced acceptor + 2 Oxygen <=> Echinenone + 2 Acceptor + 3 H2O (R05345, EC 1.14.99.63). Catalysed by beta-carotene/zeaxanthin 4-ketolase: MNEG_0808.
Step 2: Echinenone => Canthaxanthin. Echinenone + 2 Reduced acceptor + 2 Oxygen <=> Canthaxanthin + 2 Acceptor + 3 H2O (R07563, EC 1.14.99.63). Catalysed by beta-carotene/zeaxanthin 4-ketolase: MNEG_0808.
Step 3: Canthaxanthin => Phoenicoxanthin. Canthaxanthin + 2 Reduced ferredoxin + H+ + Oxygen <=> Phoenicoxanthin + 2 Oxidized ferredoxin + H2O (R07568, EC 1.14.15.24). Catalysed by beta-carotene 3-hydroxylase: MNEG_1351.
Step 4: Phoenicoxanthin => Astaxanthin. Phoenicoxanthin + 2 Reduced ferredoxin + H+ + Oxygen <=> Astaxanthin + 2 Oxidized ferredoxin + H2O (R07572, EC 1.14.15.24). Catalysed by beta-carotene 3-hydroxylase: MNEG_1351.

[Zeaxanthin biosynthesis, lycopene => beta-carotene => zeaxanthin (module M01045, complete in this genome)]
Step 1: Lycopene <=> gamma-Carotene (R05341, EC 5.5.1.19). Catalysed by lycopene beta-cyclase: MNEG_8175.
Step 2: gamma-Carotene <=> beta-Carotene (R03824, EC 5.5.1.19). Catalysed by lycopene beta-cyclase: MNEG_8175.
Step 3: beta-Carotene => beta-Cryptoxanthin. beta-Carotene + 2 Reduced ferredoxin + H+ + Oxygen <=> beta-Cryptoxanthin + 2 Oxidized ferredoxin + H2O (R07558, EC 1.14.15.24). Catalysed by beta-carotene 3-hydroxylase: MNEG_1351.
Step 4: beta-Cryptoxanthin => Zeaxanthin. beta-Cryptoxanthin + 2 Reduced ferredoxin + H+ + Oxygen <=> Zeaxanthin + 2 Oxidized ferredoxin + H2O (R07559, EC 1.14.15.24). Catalysed by beta-carotene 3-hydroxylase: MNEG_1351.

[Xanthophyll cycle (module M01046, partly present)]
Step 1: Violaxanthin => Antheraxanthin. Violaxanthin + Ascorbate <=> Antheraxanthin + Dehydroascorbate + H2O (R07178, EC 1.23.5.1). Catalysed by violaxanthin de-epoxidase: MNEG_3176.
Step 2: Antheraxanthin => Zeaxanthin. Antheraxanthin + Ascorbate <=> Zeaxanthin + Dehydroascorbate + H2O (R07179, EC 1.23.5.1). Catalysed by violaxanthin de-epoxidase: MNEG_3176.
Step 3: Zeaxanthin => Antheraxanthin. Reaction R06946. No gene is listed for this step.
Step 4: Antheraxanthin => Violaxanthin. Reaction R06947. No gene is listed for this step.

[Further reactions]
  Lycopene => 3,4-Dehydrolycopene. Lycopene + Reduced acceptor + Oxygen <=> 3,4-Dehydrolycopene + Acceptor + H2O (R07518, EC 1.3.99.30). Catalysed by phytoene desaturase (3,4-didehydrolycopene-forming): MNEG_6064.
  Prephytoene diphosphate => 15-cis-Phytoene. Prephytoene diphosphate <=> all-trans-Phytoene + Diphosphate (R07270, EC 2.5.1.32). Catalysed by 15-cis-phytoene synthase: MNEG_12081.
  15-cis-Phytoene => all-trans-Phytofluene. all-trans-Phytoene + Acceptor <=> all-trans-Phytofluene + Reduced acceptor (R04786, EC 1.3.5.5). Catalysed by 15-cis-phytoene desaturase: MNEG_8557.
  all-trans-Neurosporene <=> beta-Zeacarotene (R04801, EC 5.5.1.19). Catalysed by lycopene beta-cyclase: MNEG_8175.
  beta-Zeacarotene <=> 7,8-Dihydro-beta-carotene (R07856, EC 5.5.1.19). Catalysed by lycopene beta-cyclase: MNEG_8175.
  (3R,2'S)-Myxol 2'-alpha-L-fucoside => (3S,2'S)-4-Ketomyxol 2'-alpha-L-fucoside. (3R,2'S)-Myxol 2'-alpha-L-fucoside + 2 Reduced acceptor + 2 Oxygen <=> (3S,2'S)-4-Ketomyxol 2'-alpha-L-fucoside + 2 Acceptor + 3 H2O (R07557, EC 1.14.99.64). Catalysed by beta-carotene/zeaxanthin 4-ketolase: MNEG_0808.
  delta-Carotene <=> epsilon-Carotene (R07840, EC 5.5.1.18). Catalysed by lycopene epsilon-cyclase: MNEG_1848.
  alpha-Carotene => alpha-Cryptoxanthin. alpha-Carotene + [Reduced NADPH---hemoprotein reductase] + Oxygen <=> alpha-Cryptoxanthin + [Oxidized NADPH---hemoprotein reductase] + H2O (R07850, EC 1.14.14.158). Catalysed by carotenoid epsilon hydroxylase: MNEG_1212.
  alpha-Cryptoxanthin => Lutein. alpha-Cryptoxanthin + 2 Reduced ferredoxin + H+ + Oxygen <=> Lutein + 2 Oxidized ferredoxin + H2O (R07851, EC 1.14.15.24). Catalysed by beta-carotene 3-hydroxylase: MNEG_1351.
  9-cis-10'-Apo-beta-carotenal => Carlactone. 9-cis-10'-Apo-beta-carotenal + 2 Oxygen <=> Carlactone + (2E,4E,6E)-7-Hydroxy-4-methylhepta-2,4,6-trienal (R10558, EC 1.13.11.69). Catalysed by carlactone synthase / all-trans-10'-apo-beta-carotenal 13,14-cleaving dioxygenase: MNEG_9548.
  Echinenone => 3'-Hydroxyechinenone. Echinenone + 2 Reduced ferredoxin + H+ + Oxygen <=> 3'-Hydroxyechinenone + 2 Oxidized ferredoxin + H2O (R07561, EC 1.14.15.24). Catalysed by beta-carotene 3-hydroxylase: MNEG_1351.
  3'-Hydroxyechinenone => Phoenicoxanthin. 3'-Hydroxyechinenone + 2 Reduced acceptor + 2 Oxygen <=> Phoenicoxanthin + 2 Acceptor + 3 H2O (R07566, EC 1.14.99.64). Catalysed by beta-carotene/zeaxanthin 4-ketolase: MNEG_0808.
  3'-Hydroxyechinenone => Adonixanthin. 3'-Hydroxyechinenone + 2 Reduced ferredoxin + H+ + Oxygen <=> Adonixanthin + 2 Oxidized ferredoxin + H2O (R07569, EC 1.14.15.24). Catalysed by beta-carotene 3-hydroxylase: MNEG_1351.
  Adonixanthin => Astaxanthin. Adonixanthin + 2 Reduced acceptor + 2 Oxygen <=> Astaxanthin + 2 Acceptor + 3 H2O (R07573, EC 1.14.99.64). Catalysed by beta-carotene/zeaxanthin 4-ketolase: MNEG_0808.
  Echinenone => 3-Hydroxyechinenone. Echinenone + 2 Reduced ferredoxin + H+ + Oxygen <=> 3-Hydroxyechinenone + 2 Oxidized ferredoxin + H2O (R07562, EC 1.14.15.24). Catalysed by beta-carotene 3-hydroxylase: MNEG_1351.
  3-Hydroxyechinenone => Phoenicoxanthin. 3-Hydroxyechinenone + 2 Reduced acceptor + 2 Oxygen <=> Phoenicoxanthin + 2 Acceptor + 3 H2O (R07567, EC 1.14.99.63). Catalysed by beta-carotene/zeaxanthin 4-ketolase: MNEG_0808.
  3-Hydroxyechinenone => Adonixanthin. 3-Hydroxyechinenone + 2 Reduced ferredoxin + H+ + Oxygen <=> Adonixanthin + 2 Oxidized ferredoxin + H2O (R07570, EC 1.14.15.24). Catalysed by beta-carotene 3-hydroxylase: MNEG_1351.
  Zeaxanthin => Adonixanthin. Zeaxanthin + 2 Reduced acceptor + 2 Oxygen <=> Adonixanthin + 2 Acceptor + 3 H2O (R07571, EC 1.14.99.64). Catalysed by beta-carotene/zeaxanthin 4-ketolase: MNEG_0808.
  beta-Cryptoxanthin => 3'-Hydroxyechinenone. beta-Cryptoxanthin + 2 Reduced acceptor + 2 Oxygen <=> 3'-Hydroxyechinenone + 2 Acceptor + 3 H2O (R07564, EC 1.14.99.63). Catalysed by beta-carotene/zeaxanthin 4-ketolase: MNEG_0808.
  beta-Cryptoxanthin => 3-Hydroxyechinenone. beta-Cryptoxanthin + 2 Reduced acceptor + 2 Oxygen <=> 3-Hydroxyechinenone + 2 Acceptor + 3 H2O (R07565, EC 1.14.99.64). Catalysed by beta-carotene/zeaxanthin 4-ketolase: MNEG_0808.

[Modules complete in this genome]
  Lycopene biosynthesis, geranylgeranyl-PP => lycopene (M00097)
  Lutein biosynthesis, plants, lycopene => lutein (M01040)
  Astaxanthin biosynthesis, beta-carotene => astaxanthin (M01044)
  Zeaxanthin biosynthesis, lycopene => beta-carotene => zeaxanthin (M01045)
